Organism: Thraustotheca clavata. Proteins placed by automatic annotation (unreviewed entries).

Other members. Genes: THRCLA_21973 (A0A1V9ZFZ0)

Pathway: FMN biosynthesis (cofactor biosynthesis) in Thraustotheca clavata.
